Organism: Lacibacter cauensis. Proteins placed by automatic annotation (unreviewed entries).

Sub-pathway: L-histidine from 5-phospho-alpha-D-ribose 1-diphosphate
Step 1 of 9: ATP phosphoribosyltransferase (EC 2.4.2.17). Genes: hisG (IQ13_0420, A0A562SVI2)
  1-(5-phospho-beta-D-ribosyl)-ATP + diphosphate = 5-phospho-alpha-D-ribose 1-diphosphate + ATP [RHEA:18473]
Step 3 of 9: phosphoribosyl-AMP cyclohydrolase (EC 3.5.4.19); phosphoribosyl-ATP diphosphatase (EC 3.6.1.31). Genes: hisI (IQ13_3051, A0A562SHC3)
  1-(5-phospho-beta-D-ribosyl)-5'-AMP + H2O = 1-(5-phospho-beta-D-ribosyl)-5-[(5-phospho-beta-D-ribosylamino)methylideneamino]imidazole-4-carboxamide [RHEA:20049]
  1-(5-phospho-beta-D-ribosyl)-ATP + H2O = 1-(5-phospho-beta-D-ribosyl)-5'-AMP + diphosphate + H(+) [RHEA:22828]
Step 4 of 9: 1-(5-phosphoribosyl)-5-[(5-phosphoribosylamino)methylideneamino]imidazole-4-carboxamide isomerase (EC 5.3.1.16). Genes: hisA (IQ13_3365, A0A562SIV1)
  1-(5-phospho-beta-D-ribosyl)-5-[(5-phospho-beta-D-ribosylamino)methylideneamino]imidazole-4-carboxamide = 5-[(5-phospho-1-deoxy-D-ribulos-1-ylimino)methylamino]-1-(5-phospho-beta-D-ribosyl)imidazole-4-carboxamide [RHEA:15469]
Step 5 of 9: imidazole glycerol-phosphate synthase (EC 4.3.2.10). Genes: hisF (IQ13_3050, A0A562SGY5)
  5-[(5-phospho-1-deoxy-D-ribulos-1-ylimino)methylamino]-1-(5-phospho-beta-D-ribosyl)imidazole-4-carboxamide + L-glutamine = D-erythro-1-(imidazol-4-yl)glycerol 3-phosphate + 5-amino-1-(5-phospho-beta-D-ribosyl)imidazole-4-carboxamide + L-glutamate + H(+) [RHEA:24793]
Step 5 of 9: imidazole glycerol-phosphate synthase (EC 4.3.2.10); glutaminase (EC 3.5.1.2). Genes: hisH (IQ13_3364, A0A562SHE0)
  5-[(5-phospho-1-deoxy-D-ribulos-1-ylimino)methylamino]-1-(5-phospho-beta-D-ribosyl)imidazole-4-carboxamide + L-glutamine = D-erythro-1-(imidazol-4-yl)glycerol 3-phosphate + 5-amino-1-(5-phospho-beta-D-ribosyl)imidazole-4-carboxamide + L-glutamate + H(+) [RHEA:24793]
  L-glutamine + H2O = L-glutamate + NH4(+) [RHEA:15889]
Step 6 of 9: imidazoleglycerol-phosphate dehydratase (EC 4.2.1.19); histidinol-phosphatase (EC 3.1.3.15). Genes: hisB (IQ13_0415, A0A562SWS2)
  D-erythro-1-(imidazol-4-yl)glycerol 3-phosphate = 3-(imidazol-4-yl)-2-oxopropyl phosphate + H2O [RHEA:11040]
  L-histidinol phosphate + H2O = L-histidinol + phosphate [RHEA:14465]
Step 7 of 9: histidinol-phosphate transaminase (EC 2.6.1.9). Genes: hisC (IQ13_0417, A0A562SW21)
  L-histidinol phosphate + 2-oxoglutarate = 3-(imidazol-4-yl)-2-oxopropyl phosphate + L-glutamate [RHEA:23744]
Step 9 of 9: histidinol dehydrogenase (EC 1.1.1.23). Genes: hisD (IQ13_0419, A0A562SWX3)
  L-histidinol + 2 NAD(+) + H2O = L-histidine + 2 NADH + 3 H(+) [RHEA:20641]

Pathway: L-histidine biosynthesis (amino-acid biosynthesis) in Lacibacter cauensis.
